Organism: Populus trichocarpa
Source: MapMan bin assignment (PLAZA 5.0)

Genes assigned to this bin (2):
- LOC7498112 (ABC transporter B family member 25, mitochondrial)
- LOC7464750 (ABC transporter B family member 25, mitochondrial)

MapMan bin: Coenzyme metabolism > iron-sulfur cluster assembly machinery > mitochondrial ISC system > export machinery > transport protein (ATM)
Identifier: 7.11.2.3.1
Parent bin: Coenzyme metabolism > iron-sulfur cluster assembly machinery > mitochondrial ISC system > export machinery
